# Cell wall organisation > cutin and suberin > export > cuticular lipid exporter (PEC1)

Organism: Coffea canephora
Source: MapMan bin assignment (PLAZA 5.0)

Genes assigned to this bin (2):
- Cc06_g09210
- Cc08_g08030

Identifier: 21.9.4.3
Parent bin: Cell wall organisation > cutin and suberin > export
